Organism: Solanum lycopersicum
Source: TomatoCyc table of 20230103 (computationally predicted pathway/genome database)

Reaction steps:
1. NAD+ + ATP => H+ + NADP+ + ADP (EC 2.7.1, 2.7.1.23)
   enzyme: NAD kinase, encoded by Solyc01g008560.3, Solyc06g060060.4, Solyc07g062150.3, Solyc11g005100.3

Genes (4): Solyc01g008560, Solyc06g060060, Solyc07g062150, Solyc11g005100

This is the pathway NADP biosynthesis

Identifier: PWY-8148
Pathway class: NAD Metabolism
Linked pathways: NAD+ -> NAD Biosynthesis
Evidence in the reference record: experimental
